Phytohormone action > brassinosteroid
Setaria viridis, MapMan bin assignment (PLAZA 5.0)

Identifier: 11.3
Parent bin: Phytohormone action
Child terms with annotated genes: Phytohormone action > brassinosteroid > biosynthesis (7); Phytohormone action > brassinosteroid > perception and signal transduction (29); Phytohormone action > brassinosteroid > conjugation and degradation (4)

Phytohormone action > brassinosteroid > biosynthesis (7):
- LOC117841038 (steroid (22S)-hydroxylase)
- LOC117866170 (cytochrome P450 90A4)
- LOC117856813 (cytochrome P450 90D2)
- LOC117857573 (protein DEETIOLATED 2)
- LOC117847346 (cytochrome P450 90D2)
- LOC117865869 (cytochrome P450 90A4)
- LOC117838234 (cytochrome P450 85A1)

Phytohormone action > brassinosteroid > perception and signal transduction (29):
- LOC117852269 (protein BZR1 homolog 3)
- Sevir.3G400900
- LOC117851034 (serine/threonine-protein phosphatase BSL2 homolog)
- LOC117835550 (brassinosteroid LRR receptor kinase BRL2)
- LOC117864462 (LRR receptor kinase SERK2)
- LOC117852380 (shaggy-related protein kinase eta)
- LOC117849713 (probable serine/threonine-protein kinase BSK3)
- LOC117861539 (probable BRI1 kinase inhibitor 1)
- LOC117856790 (brassinosteroid LRR receptor kinase BRI1)
- LOC117838999 (serine/threonine-protein kinase BSK1-2)
- LOC117857635 (TPR repeat-containing thioredoxin TTL1)
- Sevir.1G024800
- LOC117840200 (serine/threonine-protein kinase BSK2)
- LOC117860970 (brassinosteroid LRR receptor kinase BRL3)
- LOC117842035 (protein BZR1 homolog 1)
- LOC117860829 (LRR receptor kinase BAK1)
- LOC117856209 (BES1/BZR1 homolog protein 1)
- LOC117848446 (TPR repeat-containing thioredoxin TTL4)
- LOC117840332 (serine/threonine-protein kinase BSK1-2)
- LOC117856841 (TPR repeat-containing thioredoxin TTL1)
- LOC117857739 (shaggy-related protein kinase GSK1)
- LOC117858673 (LRR receptor kinase BAK1)
- LOC117843152 (probable BRI1 kinase inhibitor 1)
- LOC117852092 (shaggy-related protein kinase GSK4)
- LOC117857230 (protein BZR1 homolog 2)
- LOC117844741 (brassinosteroid LRR receptor kinase BRL1)
- LOC117849547 (serine/threonine-protein phosphatase BSL1 homolog)
- LOC117838150 (serine/threonine-protein phosphatase BSL2 homolog)
- LOC117837786 (serine/threonine-protein kinase BSK5)

Phytohormone action > brassinosteroid > conjugation and degradation (4):
LOC117846480, LOC117851813, LOC117854544, LOC117837383
